Clusters of the STRING functional association network
Organism: Streptomyces celluloflavus

Cell septum, and Sigma-70 region 3: GCA_000720995_00416, GCA_000720995_00467, GCA_000720995_02284, GCA_000720995_03983, GCA_000720995_04413, GCA_000720995_04421, GCA_000720995_06265, GCA_000720995_06266, GCA_000720995_06342, GCA_000720995_07420
Cell septum: GCA_000720995_00416, GCA_000720995_03983, GCA_000720995_04413, GCA_000720995_04421, GCA_000720995_06342
Mixed, incl. Adenosine to inosine editing, and Monooxygenase: GCA_000720995_01886, GCA_000720995_01887, GCA_000720995_01888, GCA_000720995_01893, GCA_000720995_01894
Mixed, incl. Inorganic diphosphatase activity, and Ribosomal protein L11 methyltransferase (PrmA): GCA_000720995_01760, GCA_000720995_01761, GCA_000720995_01762, GCA_000720995_01763, GCA_000720995_01764, GCA_000720995_01765, GCA_000720995_01766
Mixed, incl. Type II secretion system (T2SS), protein F, and TadE-like protein: GCA_000720995_01767, GCA_000720995_01768, GCA_000720995_01769, GCA_000720995_01770, GCA_000720995_01771, GCA_000720995_01772, GCA_000720995_01773, GCA_000720995_02178, GCA_000720995_02179, GCA_000720995_02180, GCA_000720995_02181, GCA_000720995_02182, GCA_000720995_02183, GCA_000720995_02184, GCA_000720995_02185, GCA_000720995_02186, GCA_000720995_02187, GCA_000720995_02188, GCA_000720995_02189, GCA_000720995_02190
Mixed, incl. Porin activity, and TadE-like protein: GCA_000720995_02178, GCA_000720995_02179, GCA_000720995_02180, GCA_000720995_02181, GCA_000720995_02182, GCA_000720995_02183, GCA_000720995_02184, GCA_000720995_02185, GCA_000720995_02186, GCA_000720995_02187, GCA_000720995_02188, GCA_000720995_02189, GCA_000720995_02190
Type II secretion system (T2SS), protein F, and NUBPL iron-transfer P-loop NTPase: GCA_000720995_02183, GCA_000720995_02184, GCA_000720995_02185, GCA_000720995_02188, GCA_000720995_02189
Porin activity, and Putative Flp pilus-assembly TadE/G-like: GCA_000720995_02178, GCA_000720995_02179, GCA_000720995_02180, GCA_000720995_02181, GCA_000720995_02182
Mixed, incl. Type II secretion system (T2SS), protein F, and Regulation of cell death: GCA_000720995_01767, GCA_000720995_01768, GCA_000720995_01769, GCA_000720995_01770, GCA_000720995_01771, GCA_000720995_01772, GCA_000720995_01773
Mostly uncharacterized, incl. Metal dependent phosphohydrolases with conserved HD motif., and Organelle membrane: GCA_000720995_01823, GCA_000720995_01825, GCA_000720995_03448, GCA_000720995_03449, GCA_000720995_03450, GCA_000720995_03680, GCA_000720995_04239, GCA_000720995_05157, GCA_000720995_05158, GCA_000720995_05352, GCA_000720995_05354, GCA_000720995_05356, GCA_000720995_05851, GCA_000720995_05852, GCA_000720995_05853, GCA_000720995_05903, GCA_000720995_06243, GCA_000720995_06244, GCA_000720995_06917
Mixed, incl. Metal dependent phosphohydrolases with conserved HD motif., and Organelle membrane: GCA_000720995_03448, GCA_000720995_03449, GCA_000720995_03450, GCA_000720995_03680, GCA_000720995_05157, GCA_000720995_05158, GCA_000720995_05851, GCA_000720995_05852, GCA_000720995_05853, GCA_000720995_05903, GCA_000720995_06243, GCA_000720995_06244
Protein-exporting ATPase activity, and Metal dependent phosphohydrolases with conserved HD motif.: GCA_000720995_03680, GCA_000720995_05157, GCA_000720995_05158, GCA_000720995_06243, GCA_000720995_06244
Mixed, incl. Domain of unknown function (DUF397), and S-adenosyl methyltransferase: GCA_000720995_00626, GCA_000720995_00884, GCA_000720995_00886, GCA_000720995_00888, GCA_000720995_01101, GCA_000720995_01102, GCA_000720995_01434, GCA_000720995_01435, GCA_000720995_01473, GCA_000720995_01474, GCA_000720995_02074, GCA_000720995_02075, GCA_000720995_02155, GCA_000720995_02156, GCA_000720995_02243, GCA_000720995_02347, GCA_000720995_03302, GCA_000720995_03303, GCA_000720995_03341, GCA_000720995_03782, GCA_000720995_03956, GCA_000720995_03957, GCA_000720995_04432, GCA_000720995_04433, GCA_000720995_04434, GCA_000720995_04581, GCA_000720995_04582, GCA_000720995_04625, GCA_000720995_04626, GCA_000720995_04697, GCA_000720995_04698, GCA_000720995_04740, GCA_000720995_05743, GCA_000720995_05962, GCA_000720995_05963, GCA_000720995_05964, GCA_000720995_07010, GCA_000720995_07158, GCA_000720995_07159, GCA_000720995_07160
Mixed, incl. Domain of unknown function (DUF397), and S-adenosyl methyltransferase: GCA_000720995_00626, GCA_000720995_00884, GCA_000720995_00886, GCA_000720995_00888, GCA_000720995_01101, GCA_000720995_01102, GCA_000720995_01434, GCA_000720995_01435, GCA_000720995_01473, GCA_000720995_01474, GCA_000720995_02074, GCA_000720995_02075, GCA_000720995_02155, GCA_000720995_02156, GCA_000720995_02243, GCA_000720995_02347, GCA_000720995_03302, GCA_000720995_03303, GCA_000720995_03341, GCA_000720995_03956, GCA_000720995_03957, GCA_000720995_04432, GCA_000720995_04433, GCA_000720995_04434, GCA_000720995_04581, GCA_000720995_04582, GCA_000720995_04625, GCA_000720995_04626, GCA_000720995_05962, GCA_000720995_05963, GCA_000720995_05964, GCA_000720995_07010
Mixed, incl. S-adenosyl methyltransferase, and Regulation of secretion: GCA_000720995_00626, GCA_000720995_00884, GCA_000720995_00886, GCA_000720995_00888, GCA_000720995_01473, GCA_000720995_01474, GCA_000720995_02155, GCA_000720995_02156, GCA_000720995_02243, GCA_000720995_02347, GCA_000720995_03341, GCA_000720995_03956, GCA_000720995_03957, GCA_000720995_04432, GCA_000720995_04433, GCA_000720995_04434, GCA_000720995_04581, GCA_000720995_04582, GCA_000720995_04625, GCA_000720995_04626, GCA_000720995_05962, GCA_000720995_05963, GCA_000720995_05964, GCA_000720995_07010
Mixed, incl. S-adenosyl methyltransferase, and Regulation of secretion: GCA_000720995_00626, GCA_000720995_00884, GCA_000720995_00888, GCA_000720995_01473, GCA_000720995_01474, GCA_000720995_02155, GCA_000720995_02156, GCA_000720995_02243, GCA_000720995_03341, GCA_000720995_03956, GCA_000720995_03957, GCA_000720995_04432, GCA_000720995_04433, GCA_000720995_04434, GCA_000720995_04581, GCA_000720995_04582, GCA_000720995_05962, GCA_000720995_05963, GCA_000720995_05964
Mixed, incl. S-adenosyl methyltransferase, and Helix-turn-helix domain: GCA_000720995_00626, GCA_000720995_01473, GCA_000720995_01474, GCA_000720995_03341, GCA_000720995_03956, GCA_000720995_03957, GCA_000720995_04432, GCA_000720995_04433, GCA_000720995_04434, GCA_000720995_04581, GCA_000720995_04582
Mixed, incl. S-adenosyl methyltransferase, and Regulation of secretion: GCA_000720995_00626, GCA_000720995_04432, GCA_000720995_04433, GCA_000720995_04581, GCA_000720995_04582
Mixed, incl. Helix-turn-helix domain, and S-adenosyl methyltransferase: GCA_000720995_02155, GCA_000720995_02156, GCA_000720995_05962, GCA_000720995_05963, GCA_000720995_05964
Mixed, incl. Terpene catabolic process, and DinB superfamily: GCA_000720995_06313, GCA_000720995_06315, GCA_000720995_06899, GCA_000720995_06902, GCA_000720995_06903
Domain of unknown function (DUF397): GCA_000720995_04697, GCA_000720995_04698, GCA_000720995_04740, GCA_000720995_07158, GCA_000720995_07159, GCA_000720995_07160
Mixed, incl. Protein of unknown function (DUF742), and Roadblock/LC7 domain: GCA_000720995_00695, GCA_000720995_00696, GCA_000720995_00697, GCA_000720995_00700, GCA_000720995_00765, GCA_000720995_00766, GCA_000720995_00767, GCA_000720995_00768, GCA_000720995_00769, GCA_000720995_00770, GCA_000720995_01941, GCA_000720995_01942, GCA_000720995_01943, GCA_000720995_01944, GCA_000720995_01945, GCA_000720995_02820, GCA_000720995_02821, GCA_000720995_02822, GCA_000720995_02823, GCA_000720995_02824, GCA_000720995_02825, GCA_000720995_03529, GCA_000720995_05389, GCA_000720995_05633, GCA_000720995_05946, GCA_000720995_05947, GCA_000720995_05948, GCA_000720995_05949, GCA_000720995_05950, GCA_000720995_06419, GCA_000720995_06420, GCA_000720995_06421, GCA_000720995_06422, GCA_000720995_07418, GCA_000720995_07435, GCA_000720995_07437
Mixed, incl. Protein of unknown function (DUF742), and Roadblock/LC7 domain: GCA_000720995_00695, GCA_000720995_00696, GCA_000720995_00697, GCA_000720995_00700, GCA_000720995_00765, GCA_000720995_00766, GCA_000720995_00767, GCA_000720995_00768, GCA_000720995_00769, GCA_000720995_00770, GCA_000720995_01941, GCA_000720995_01942, GCA_000720995_01943, GCA_000720995_01944, GCA_000720995_01945, GCA_000720995_02820, GCA_000720995_02821, GCA_000720995_02822, GCA_000720995_02823, GCA_000720995_02824, GCA_000720995_02825, GCA_000720995_03529, GCA_000720995_05389, GCA_000720995_06419, GCA_000720995_06420, GCA_000720995_06421, GCA_000720995_06422, GCA_000720995_07418, GCA_000720995_07435, GCA_000720995_07437
Mixed, incl. Protein of unknown function (DUF742), and Roadblock/LC7 domain: GCA_000720995_00695, GCA_000720995_00696, GCA_000720995_00697, GCA_000720995_00700, GCA_000720995_01941, GCA_000720995_01942, GCA_000720995_01943, GCA_000720995_01944, GCA_000720995_01945, GCA_000720995_02820, GCA_000720995_02821, GCA_000720995_02822, GCA_000720995_02823, GCA_000720995_02824, GCA_000720995_02825, GCA_000720995_03529, GCA_000720995_05389, GCA_000720995_06419, GCA_000720995_06420, GCA_000720995_06421, GCA_000720995_06422, GCA_000720995_07418, GCA_000720995_07435, GCA_000720995_07437
Mixed, incl. Protein of unknown function (DUF742), and Roadblock/LC7 domain: GCA_000720995_00695, GCA_000720995_00696, GCA_000720995_00697, GCA_000720995_00700, GCA_000720995_01941, GCA_000720995_01942, GCA_000720995_01943, GCA_000720995_01944, GCA_000720995_01945, GCA_000720995_03529, GCA_000720995_05389, GCA_000720995_06419, GCA_000720995_06420, GCA_000720995_06421, GCA_000720995_06422, GCA_000720995_07418, GCA_000720995_07435, GCA_000720995_07437
Mixed, incl. Protein of unknown function (DUF742), and Nitrate and nitrite sensing: GCA_000720995_00695, GCA_000720995_00696, GCA_000720995_00697, GCA_000720995_00700, GCA_000720995_03529, GCA_000720995_05389, GCA_000720995_06419, GCA_000720995_06420, GCA_000720995_06421, GCA_000720995_06422, GCA_000720995_07418, GCA_000720995_07435, GCA_000720995_07437
Mixed, incl. Protein of unknown function (DUF742), and Roadblock/LC7 domain: GCA_000720995_03529, GCA_000720995_06419, GCA_000720995_06420, GCA_000720995_06421, GCA_000720995_06422, GCA_000720995_07418, GCA_000720995_07435
Nitrate and nitrite sensing, and Protein of unknown function (DUF742): GCA_000720995_00695, GCA_000720995_00696, GCA_000720995_00697, GCA_000720995_00700, GCA_000720995_05389, GCA_000720995_07437
Mixed, incl. MarR family, and Histidine phosphotransfer kinase activity: GCA_000720995_01941, GCA_000720995_01942, GCA_000720995_01943, GCA_000720995_01944, GCA_000720995_01945
Mixed, incl. Nitrate and nitrite sensing, and Peptidase regulator activity: GCA_000720995_02820, GCA_000720995_02821, GCA_000720995_02822, GCA_000720995_02823, GCA_000720995_02824
Mixed, incl. Histidine phosphotransfer kinase activity, and Conserved hypothetical ATP binding protein: GCA_000720995_00765, GCA_000720995_00766, GCA_000720995_00767, GCA_000720995_00768, GCA_000720995_00769, GCA_000720995_00770
